octanoyl-[acyl-carrier protein] biosynthesis (mitochondria, yeast)

Organism: Marchantia polymorpha
Source: MpolymorphaCyc enzyme list, placed on PMN pathways by enzyme name (computationally predicted pathway/genome database)

Identifier: PWY-7388
Synonyms: octanoyl-ACP biosynthesis (mitochondria, yeast)
Pathway class: Fatty Acid Biosynthesis
Evidence in the reference record: computational

Reaction steps:
1. ATP + acetyl-CoA + hydrogen carbonate => ADP + phosphate + malonyl-CoA + H+ (EC 6.4.1.2; ACETYL-COA-CARBOXYLTRANSFER-RXN)
   enzyme: acetyl-CoA carboxylase, encoded by Mapoly0082s0078, Mapoly0002s0049, Mapoly0086s0045, Mapoly0068s0003, Mapoly0060s0013, Mapoly0083s0025, Mapoly0008s0204, Mapoly0008s0014
2. malonyl-CoA + a soluble [acyl-carrier protein] => coenzyme A + a malonyl-[acp] (EC 2.3.1.39; MALONYL-COA-ACP-TRANSACYL-RXN)
   enzyme: [acyl-carrier-protein] S-malonyltransferase, encoded by Mapoly0009s0078
   follows step 8, 7, 3
3. an acetyl-[acp] + a malonyl-[acp] + H+ => a soluble [acyl-carrier protein] + an acetoacetyl-[acp] + CO2 (EC 2.3.1.41, 2.3.1.179; 3-OXOACYL-ACP-SYNTH-BASE-RXN)
   no enzyme is linked to this step in the database
4. an acetoacetyl-[acp] + NADPH + H+ => a (3R)-3-hydroxybutanoyl-[acp] + NADP+ (EC 1.1.1.100; RXN-9514)
   no enzyme is linked to this step in the database
5. a (3R)-3-hydroxybutanoyl-[acp] => H2O + a (2E)-but-2-enoyl-[acp] (EC 4.2.1.59; 4.2.1.58-RXN)
   no enzyme is linked to this step in the database
6. a (2E)-but-2-enoyl-[acp] + NADPH + H+ => a butanoyl-[acp] + NADP+ (EC 1.3.1.39, 1.3.1.10; RXN-9515)
   no enzyme is linked to this step in the database
7. a butanoyl-[acp] + a malonyl-[acp] + H+ => a 3-oxohexanoyl-[acp] + CO2 + a soluble [acyl-carrier protein] (EC 2.3.1.179, 2.3.1.41; RXN-9516)
   no enzyme is linked to this step in the database
   follows step 2
8. a 3-oxohexanoyl-[acp] + 2 NADPH + 3 H+ + a malonyl-[acp] => a 3-oxooctanoyl-[acp] + 2 NADP+ + H2O + CO2 + a soluble [acyl-carrier protein] (RXN-14972)
   no enzyme is linked to this step in the database
   follows step 2
9. a 3-oxooctanoyl-[acp] + 2 NADPH + 2 H+ => an octanoyl-[acp] + 2 NADP+ + H2O (RXN-14973)
   no enzyme is linked to this step in the database

Genes (9): Mapoly0082s0078, Mapoly0002s0049, Mapoly0086s0045, Mapoly0068s0003, Mapoly0060s0013, Mapoly0083s0025, Mapoly0008s0204, Mapoly0008s0014, Mapoly0009s0078
